Glycine biosynthesis in Candidatus Chloroploca asiatica

Class: Amino-acid biosynthesis. Proteins placed by automatic annotation (unreviewed entries).

Sub-pathway: glycine from L-serine
Step 1 of 1: glycine hydroxymethyltransferase (EC 2.1.2.1). Genes: glyA (A9Q02_10820, A0A2H3L148)
  (6R)-5,10-methylene-5,6,7,8-tetrahydrofolate + glycine + H2O = (6S)-5,6,7,8-tetrahydrofolate + L-serine [RHEA:15481]
